MapMan bin: Protein biosynthesis > translation initiation > eIF6 ribosome assembly factor
Species: Galdieria sulphuraria
Database: MapMan bin assignment (Mercator4 X4, Ensembl Plants 39)
Identifier: 17.3.4
Parent bin: Protein biosynthesis > translation initiation

Genes assigned to this bin (1):
- Gasu_30400 (translation initiation factor eIF-6)
